One subsystem of EMBL GEMs Oceanospirillum multiglobuliferum ATCC 33336, a genome-scale metabolic model of Oceanospirillum multiglobuliferum ATCC 33336: 75 reactions and 54 genes.
The model file names no subsystems; reactions are grouped by the subsystem or pathway that their identifiers have in BiGG, VMH, KEGG or MetaCyc, so a group may be only a fragment of its pathway.

reaction | equation | compartment | EC | gene rule | PMID
Adenylate kinase | AMP + ATP <-> 2 ADP | cytosol | 2.7.4.3 | WP_078743980.1 | -
Adentylate kinase (GTP) | AMP + GTP <-> ADP + GDP | cytosol | 2.7.4.4 | WP_078743980.1 | -
Adenylate cyclase | ATP -> CAMP + Diphosphate | cytosol | 4.6.1.1 | WP_078744196.1 or WP_078744525.1 or (WP_078744042.1 and WP_078744483.1 and WP_078746470.1) | -
3',5'-cyclic-nucleotide phosphodiesterase | CAMP + H2O -> AMP + H+ | cytosol | 3.1.4.53 | WP_078744482.1 or WP_078744806.1 or WP_078745292.1 | -
ADPribose diphosphatase | ADPribose + H2O -> AMP + 2 H+ + Alpha-D-Ribose 5-phosphate | cytosol | 3.6.1.13 | WP_078744368.1 | -
Adenine phosphoribosyltransferase | Adenine + 5-Phospho-alpha-D-ribose 1-diphosphate -> AMP + Diphosphate | cytosol | 2.4.2.8 | WP_078743996.1 or WP_078744656.1 | -
Ap4A synthetase | 2 ATP + H+ -> P1,P4-Bis(5'-adenosyl) tetraphosphate + Diphosphate | cytosol | 2.7.7 | WP_078745542.1 | -
Ap4A hydrolase | P1,P4-Bis(5'-adenosyl) tetraphosphate + H2O -> 2 ADP + 2 H+ | cytosol | 3.6.1.41 | WP_078745309.1 | -
ATP amine hydrolysis (spontaneous) | ATP + H+ + H2O -> ITP + Ammonium | cytosol | 3.5.4.18 | none (spontaneous) | -
Adentylate kinase (ITP) | AMP + ITP <-> ADP + IDP | cytosol | - | WP_078743980.1 | -
Nucleoside-triphosphatase (ITP) | H2O + ITP -> H+ + IDP + Phosphate | cytosol | 3.6.1.5 | WP_078745931.1 | -
Nucleoside triphosphate pyrophosphorylase (itp) | H2O + ITP -> H+ + IMP + Diphosphate | cytosol | 3.6.1.8 | WP_078746533.1 | -
5'-nucleotidase (IMP) | H2O + IMP -> Inosine + Phosphate | cytosol | 3.1.3.5 | WP_078746119.1 | -
Insosine kinase | ATP + Inosine -> ADP + H+ + IMP | cytosol | 2.7.1.73 | - | -
Cytosine deaminase | Cytosine + H+ + H2O -> Ammonium + Uracil | cytosol | 3.5.4.1 | WP_078744284.1 | -
Deoxyuridine phosphorylase | Deoxyuridine + Phosphate <-> 2-Deoxy-D-ribose 1-phosphate + Uracil | cytosol | 2.4.2.4 | WP_078745293.1 | -
Purine-nucleoside phosphorylase (Deoxyinosine) | Deoxyinosine + Phosphate <-> 2-Deoxy-D-ribose 1-phosphate + Hypoxanthine | cytosol | 2.4.2.4 | - | -
Thymidine phosphorylase | Phosphate + Thymidine <-> 2-Deoxy-D-ribose 1-phosphate + Thymine | cytosol | 2.4.2.4 | WP_078745293.1 | -
Hypoxanthine phosphoribosyltransferase (Hypoxanthine) | Hypoxanthine + 5-Phospho-alpha-D-ribose 1-diphosphate -> IMP + Diphosphate | cytosol | 2.4.2.8 | WP_078744425.1 | -
Uracil phosphoribosyltransferase | 5-Phospho-alpha-D-ribose 1-diphosphate + Uracil -> Diphosphate + UMP | cytosol | 2.4.2.9 | WP_078745263.1 or WP_078746189.1 | -
5'-nucleotidase (UMP) | H2O + UMP -> Phosphate + Uridine | cytosol | 3.1.3.5 | WP_078746119.1 | -
UMP kinase | ATP + UMP <-> ADP + UDP | cytosol | 2.7.4.4 | WP_078743768.1 or WP_078746097.1 | -
Cytidylate kinase (CMP) | ATP + CMP <-> ADP + CDP | cytosol | 2.7.4.25 | WP_078743768.1 | -
Nucleoside-diphosphate kinase (ATP:CDP) | ATP + CDP <-> ADP + CTP | cytosol | 2.7.4.6 | WP_078743980.1 or WP_078744226.1 | -
Nucleoside-triphosphatase (CTP) | CTP + H2O -> CDP + H+ + Phosphate | cytosol | 3.6.1.5 | WP_078745931.1 | -
Ribonucleoside-diphosphate reductase (CDP) | CDP + Reduced thioredoxin -> DCDP + H2O + Oxidized thioredoxin | cytosol | 1.17.4.1 | WP_078745398.1 or (WP_078745460.1 and WP_078745461.1) | -
Cytidylate kinase (dCMP) | ATP + DCMP <-> ADP + DCDP | cytosol | 2.7.4.25 | WP_078743768.1 | -
Nucleoside-diphosphate kinase (ATP:dCDP) | ATP + DCDP <-> ADP + DCTP | cytosol | 2.7.4.6 | WP_078743980.1 or WP_078744226.1 | -
DCTP deaminase | DCTP + H+ + H2O -> DUTP + Ammonium | cytosol | 3.5.4.13 | WP_078745698.1 | -
DUTP diphosphatase | DUTP + H2O -> DUMP + H+ + Diphosphate | cytosol | 3.6.1.23 | WP_078744788.1 | -
5'-nucleotidase (dUMP) | DUMP + H2O -> Deoxyuridine + Phosphate | cytosol | 3.1.3.89 | WP_078746119.1 | -
Deoxyuridine kinase (ATP:Deoxyuridine) | ATP + Deoxyuridine -> ADP + DUMP + H+ | cytosol | 2.7.1.21 | - | -
Thymidylate synthase | DUMP + 5,10-Methylenetetrahydrofolate -> 7,8-Dihydrofolate + DTMP | cytosol | 2.1.1.45 | WP_078744009.1 or WP_078746553.1 | -
DTMP kinase | ATP + DTMP <-> ADP + DTDP | cytosol | 2.7.4.9 | WP_078745788.1 | -
Nucleoside-diphosphate kinase (ATP:dTDP) | ATP + DTDP <-> ADP + DTTP | cytosol | 2.7.4.6 | WP_078743980.1 or WP_078744226.1 | -
Nucleoside triphosphate pyrophosphorylase (dttp) | DTTP + H2O -> DTMP + H+ + Diphosphate | cytosol | 3.6.1.19 | WP_078744642.1 | -
5'-nucleotidase (dTMP) | DTMP + H2O -> Phosphate + Thymidine | cytosol | 3.1.3.89 | WP_078746119.1 | -
Nucleoside-diphosphate kinase (ATP:dUDP) | ATP + DUDP <-> ADP + DUTP | cytosol | 2.7.4.6 | WP_078743980.1 or WP_078744226.1 | -
Nucleoside triphosphate pyrophosphorylase (dctp) | DCTP + H2O -> DCMP + H+ + Diphosphate | cytosol | 3.6.1.65 | WP_078743784.1 or WP_078744642.1 | -
5'-nucleotidase (dCMP) | DCMP + H2O -> Deoxycytidine + Phosphate | cytosol | 3.1.3.89 | WP_078746119.1 | -
Nucleoside triphosphate pyrophosphorylase (ctp) | CTP + H2O -> CMP + H+ + Diphosphate | cytosol | 3.6.1.8 | WP_078743784.1 or WP_078744642.1 | -
Diguanylate cyclase | 2 GTP -> 2 Diphosphate + Cyclic diguanosine monophosphate | cytosol | - | WP_078743791.1 or WP_078743849.1 or WP_078744173.1 or WP_078744489.1 or WP_078744519.1 or WP_078744915.1 or WP_078745023.1 or WP_078745163.1 or WP_078745217.1 or WP_078745326.1 or WP_078745570.1 or WP_078746215.1 or WP_078746321.1 or WP_078746465.1 or WP_078746584.1 | -
GTP amine hydrolysis (spontaneous) | GTP + H+ + H2O -> Ammonium + XTP | cytosol | - | none (spontaneous) | -
Nucleoside triphosphate pyrophosphorylase (xtp) | H2O + XTP -> H+ + Diphosphate + Xanthosine 5'-phosphate | cytosol | 3.6.1.66 | WP_078746533.1 | -
5'-nucleotidase (XMP) | H2O + Xanthosine 5'-phosphate -> Phosphate + Xanthosine | cytosol | 3.1.3.5 | WP_078746119.1 | -
Linear diguanylate phosphodiesterase | H2O + 5-Phosphoguanylyl(3->5)guanosine -> 2 GMP + H+ | cytosol | - | - | -
Guanylate kinase (GMP:ATP) | ATP + GMP <-> ADP + GDP | cytosol | 2.7.4.8 | WP_078744893.1 | -
5'-nucleotidase (GMP) | GMP + H2O -> Guanosine + Phosphate | cytosol | 3.1.3.5 | WP_078746119.1 | -
Purine-nucleoside phosphorylase (Guanosine) | Guanosine + Phosphate <-> Guanine + Alpha-D-Ribose 1-phosphate | cytosol | 2.4.2.15 | - | -
Guanine phosphoribosyltransferase | Guanine + 5-Phospho-alpha-D-ribose 1-diphosphate -> GMP + Diphosphate | cytosol | 2.4.2.8 | WP_078744425.1 | -
Nucleoside-diphosphate kinase (ATP:GDP) | ATP + GDP <-> ADP + GTP | cytosol | 2.7.4.6 | WP_078743980.1 or WP_078744226.1 | -
Nucleoside-diphosphate kinase (ATP:UDP) | ATP + UDP <-> ADP + UTP | cytosol | 2.7.4.6 | WP_078743980.1 or WP_078744226.1 | -
Nucleoside triphosphate pyrophosphorylase (utp) | H2O + UTP -> H+ + Diphosphate + UMP | cytosol | 3.6.1.8 | WP_078744642.1 | -
Nicotinate-nucleotide adenylyltransferase | ATP + H+ + Nicotinate D-ribonucleotide <-> Deamino-NAD+ + Diphosphate | cytosol | 2.7.7.18 | WP_078744630.1 | -
5'-nucleotidase (CMP) | CMP + H2O -> Cytidine + Phosphate | cytosol | 3.1.3.91 | WP_078746119.1 | -
5'-nucleotidase (AMP) | AMP + H2O -> Adenosine + Phosphate | cytosol | 3.1.3.5 | WP_078746119.1 | -
Adenosine kinase | Adenosine + ATP -> ADP + AMP + H+ | cytosol | 2.7.1.74 | WP_078743980.1 | -
Nucleoside-triphosphatase (GTP) | GTP + H2O -> GDP + H+ + Phosphate | cytosol | 3.6.5.6 | WP_078745931.1 | -
Nucleoside triphosphate pyrophosphorylase (gtp) | GTP + H2O -> GMP + H+ + Diphosphate | cytosol | 3.6.1.8 | WP_078743784.1 or WP_078744642.1 | -
Nucleoside triphosphate pyrophosphorylase (atp) | ATP + H2O -> AMP + H+ + Diphosphate | cytosol | 3.6.1.8 | WP_078744642.1 | -
Ribonucleoside-diphosphate reductase (ADP) | ADP + Reduced thioredoxin -> DADP + H2O + Oxidized thioredoxin | cytosol | 1.17.4.1 | WP_078745398.1 or (WP_078745460.1 and WP_078745461.1) | -
Deoxyadenylate kinase | ATP + DAMP <-> ADP + DADP | cytosol | 2.7.4.3 | WP_078743980.1 or WP_078745335.1 | -
Nucleoside-diphosphate kinase (ATP:dADP) | ATP + DADP <-> ADP + DATP | cytosol | 2.7.4.6 | WP_078743980.1 or WP_078744226.1 | -
DATP amine hydrolysis (spontaneous) | DATP + H+ + H2O -> DITP + Ammonium | cytosol | - | none (spontaneous) | -
Nucleoside triphosphate pyrophosphorylase (ditp) | DITP + H2O -> DIMP + H+ + Diphosphate | cytosol | 3.6.1.66 | WP_078746533.1 | -
5'-nucleotidase (dIMP) | DIMP + H2O -> Deoxyinosine + Phosphate | cytosol | - | WP_078746119.1 | -
Nucleoside triphosphate pyrophosphorylase (datp) | DATP + H2O -> DAMP + H+ + Diphosphate | cytosol | 3.6.1.19 | WP_078744642.1 | -
5'-nucleotidase (dAMP) | DAMP + H2O -> Deoxyadenosine + Phosphate | cytosol | 3.1.3.89 | WP_078746119.1 | -
Ribonucleoside-diphosphate reductase (GDP) | GDP + Reduced thioredoxin -> DGDP + H2O + Oxidized thioredoxin | cytosol | 1.17.4.1 | WP_078745398.1 or (WP_078745460.1 and WP_078745461.1) | -
Deoxyguanylate kinase (dGMP:ATP) | ATP + DGMP <-> ADP + DGDP | cytosol | 2.7.4.8 | WP_078744893.1 | -
Nucleoside-diphosphate kinase (ATP:dGDP) | ATP + DGDP <-> ADP + DGTP | cytosol | 2.7.4.6 | WP_078743980.1 or WP_078744226.1 | -
Nucleoside triphosphate pyrophosphorylase (dgtp) | DGTP + H2O -> DGMP + H+ + Diphosphate | cytosol | 3.6.1.19 | WP_078743784.1 or WP_078744642.1 | -
5'-nucleotidase (dGMP) | DGMP + H2O -> Deoxyguanosine + Phosphate | cytosol | 3.1.3.89 | WP_078746119.1 | -
Nucleoside triphosphate tripolyhydrolase | DGTP + H2O -> Deoxyguanosine + Inorganic triphosphate | cytosol | 3.1.5.1 | WP_078746605.1 | -
Ribonucleoside-diphosphate reductase (UDP) | Reduced thioredoxin + UDP -> DUDP + H2O + Oxidized thioredoxin | cytosol | 1.17.4.1 | WP_078745398.1 or (WP_078745460.1 and WP_078745461.1) | -

Subsystem: Nucleotide Salvage Pathway